Path2Models BMID000000140317: Glycosaminoglycan degradation
Organism: Equus caballus
16 reactions and 17 genes.
The model assigns no subsystems; reactions are grouped by the KEGG pathway of their KEGG reaction, so a group may be only a fragment of its pathway. Arrows are two-way because the pipeline did not curate directions.

reaction | equation | compartment | EC | gene rule | PMID
N-acetyl-D-galactosamine 6-sulfate 6-sulfohydrolase | H2O + MNXM9257 ⇌ sulfate + MNXM9338 | intracellular | 3.1.6.4 | GALNS | -
R07807_c | H2O + MNXM9338 ⇌ MNXM7904 + D-galactopyranose | intracellular | 3.2.1.23 | 100056371 | -
N-acetyl-D-glucosamine-6-sulfate 6-sulfohydrolase | H2O + MNXM7904 ⇌ sulfate + MNXM9280 | intracellular | 3.1.6.14 | GNS | -
R07809_c | H2O + MNXM9280 ⇌ N-acetyl-D-galactosamine + MNXM9325 | intracellular | 3.2.1.52 | HEXA | -
R07810_c | H2O + MNXM7904 ⇌ N-acetyl-D-galactosamine + MNXM9325 | intracellular | 3.2.1.52 | HEXA | -
MNXR17576_i | H2O + MNXM9281 ⇌ sulfate + MNXM9287 | intracellular | 3.10.1.1 | SGSH | -
acetyl_CoA_heparan_alpha_D_glucosaminide_N_acetyltransferase | CoA + MNXM9324 ⇌ acetyl-CoA(4-) + MNXM9287 | intracellular | 2.3.1.78 | HGSNAT | -
N-acetyl-D-galactosamine-4-sulfate 4-sulfohydrolase | H2O + MNXM7898 ⇌ sulfate + MNXM9283 | intracellular | 3.1.6.12 | ARSB | -
MNXR17586_i | H2O + MNXM9283 ⇌ N-Acetylgalactosamine + MNXM9321 | intracellular | 3.2.1.35 | SPAM1 or HYAL4 or HYAL2 or 100061875 or HYAL3 | -
MNXR60523_i | H2O + MNXM7898 ⇌ MNXM9321 + N-Acetylgalactosamine 4-sulfate | intracellular | 3.2.1.35 | SPAM1 or HYAL4 or HYAL2 or 100061875 or HYAL3 | -
N-acetyl-D-glucosamine-6-sulfate 6-sulfohydrolase | H2O + MNXM9322 ⇌ MNXM13374 + sulfate | intracellular | 3.1.6.14 | GNS | -
MNXR60522_i | H2O + MNXM9320 ⇌ α-L-iduronate + MNXM7898 | intracellular | 3.2.1.76 | IDUA | -
MNXR60521_i | H2O + MNXM9323 ⇌ α-L-iduronate + MNXM9281 | intracellular | 3.2.1.76 | IDUA | -
R07816_c | H2O + MNXM9324 ⇌ N-acetyl-D-glucosamine + MNXM9329 | intracellular | 3.2.1.50 | NAGLU | -
MNXR17580_i | H2O + MNXM9339 ⇌ D-glucopyranuronate + MNXM9322 | intracellular | 3.2.1.31 | GUSB | -
MNXR36465_i | H2O + Heparan sulfate ⇌ MNXM9267 + Heparan sulfate | intracellular | 3.2.1.-, 3.2.1.166 | HPSE2 or HPSE | -

Genes: SGSH, HPSE2, HPSE, GNS, GALNS, IDUA, ARSB, 100056371, SPAM1, HYAL4, HYAL2, 100061875, HYAL3, HGSNAT, HEXA, NAGLU, GUSB